Tetrahydrofolate biosynthesis in Pichia kudriavzevii

Class: Cofactor biosynthesis. Proteins placed by automatic annotation (unreviewed entries).

Sub-pathway: 4-aminobenzoate from chorismate
Step 1 of 2: aminodeoxychorismate synthase (EC 2.6.1.85). Genes: C5L36_0A00340 (A0A1V2LJZ2)
  chorismate + L-glutamine = 4-amino-4-deoxychorismate + L-glutamate [RHEA:11672]

Sub-pathway: 7,8-dihydrofolate from 2-amino-4-hydroxy-6-hydroxymethyl-7,8-dihydropteridine diphosphate and 4-aminobenzoate
Step 1 of 2: dihydropteroate synthase (EC 2.5.1.15); 2-amino-4-hydroxy-6-hydroxymethyldihydropteridine diphosphokinase (EC 2.7.6.3). Genes: C5L36_0B03380 (A0A1V2LQ56)
  (7,8-dihydropterin-6-yl)methyl diphosphate + 4-aminobenzoate = 7,8-dihydropteroate + diphosphate [RHEA:19949]
  6-hydroxymethyl-7,8-dihydropterin + ATP = (7,8-dihydropterin-6-yl)methyl diphosphate + AMP + H(+) [RHEA:11412]

Not placed at a step:
Other members. Genes: C5L36_0D04100 (A0A2U9R9X2)
